Organism: Schizopora paradoxa. Proteins placed by automatic annotation (unreviewed entries).

Sub-pathway: CDP-diacylglycerol from sn-glycerol 3-phosphate
Step 3 of 3: phosphatidate cytidylyltransferase (EC 2.7.7.41). Genes: SCHPADRAFT_818079 (A0A0H2S5E2)
  a 1,2-diacyl-sn-glycero-3-phosphate + CTP + H(+) = a CDP-1,2-diacyl-sn-glycerol + diphosphate [RHEA:16229]

Not placed at a step:
Other members. Genes: SCHPADRAFT_994908 (A0A0H2SI56)

Pathway: CDP-diacylglycerol biosynthesis (phospholipid metabolism) in Schizopora paradoxa.
